# RNA processing > RNA modification > tRNA maturation > tRNA pseudouridylation > dual-specificity tRNA/rRNA pseudouridine synthase (RluA)

Organism: Physcomitrium patens
Source: MapMan bin assignment (MapMan store resource 542)

Genes assigned to this bin (7):
pp3c10_5730v3.1 pp3c1_9440v3.1 pp3c20_1270v3.1 pp3c21_14480v3.1 pp3c21_5880v3.1 pp3c22_15420v3.1 pp3s46_330v3.1

Identifier: 16.2.4.8.4
Parent bin: RNA processing > RNA modification > tRNA maturation > tRNA pseudouridylation
